# RNA biosynthesis > RNA polymerase II-dependent transcription > transcription co-activation > MEDIATOR complex > tail module > component MED23

Organism: Physcomitrium patens
Source: MapMan bin assignment (PLAZA 5.0)

Genes assigned to this bin (1):
- LOC112278456 (mediator of RNA polymerase II transcription subunit 23)

Identifier: 15.3.4.4.3.7
Parent bin: RNA biosynthesis > RNA polymerase II-dependent transcription > transcription co-activation > MEDIATOR complex > tail module
